FAD biosynthesis in Comamonas suwonensis

Class: Cofactor biosynthesis. Proteins placed by automatic annotation (unreviewed entries).

Sub-pathway: FAD from FMN
Step 1 of 1: FAD synthase (EC 2.7.7.2); riboflavin kinase (EC 2.7.1.26). Genes: HF327_019890 (A0A843BBV2)
  FMN + ATP + H(+) = FAD + diphosphate [RHEA:17237]
  riboflavin + ATP = FMN + ADP + H(+) [RHEA:14357]
